Organism: Micromonas pusilla CCMP1545. Proteins placed by automatic annotation (unreviewed entries).

Member: succinate-semialdehyde dehydrogenase (NAD(+)) (EC 1.2.1.24); succinate-semialdehyde dehydrogenase [NAD(P)(+)] (EC 1.2.1.16). Genes: MICPUCDRAFT_33399 (C1MSY9)
  succinate semialdehyde + NAD(+) + H2O = succinate + NADH + 2 H(+) [RHEA:13217]

Pathway: 4-aminobutanoate degradation (amino-acid degradation) in Micromonas pusilla CCMP1545.
